L-tryptophan biosynthesis in Pedobacter duraquae

Class: Amino-acid biosynthesis. Proteins placed by automatic annotation (unreviewed entries).

Sub-pathway: L-tryptophan from chorismate
Step 3 of 5: phosphoribosylanthranilate isomerase (EC 5.3.1.24). Genes: trpF (CLV32_1619, A0A4R6IKT0)
  N-(5-phospho-beta-D-ribosyl)anthranilate = 1-(2-carboxyphenylamino)-1-deoxy-D-ribulose 5-phosphate [RHEA:21540]
Step 4 of 5: indole-3-glycerol-phosphate synthase (EC 4.1.1.48). Genes: trpC (CLV32_3770, A0A4R6IDD2)
  1-(2-carboxyphenylamino)-1-deoxy-D-ribulose 5-phosphate + H(+) = (1S,2R)-1-C-(indol-3-yl)glycerol 3-phosphate + CO2 + H2O [RHEA:23476]
Step 5 of 5: tryptophan synthase (EC 4.2.1.20). Genes: trpB (CLV32_1618, A0A4R6IKM7), trpA (CLV32_1617, A0A4R6IKN0)
  (1S,2R)-1-C-(indol-3-yl)glycerol 3-phosphate + L-serine = D-glyceraldehyde 3-phosphate + L-tryptophan + H2O [RHEA:10532]
